Phytohormone action > signalling peptides > NCRP (non-cysteine-rich-peptide) category > IDL-peptide activity > IDA/IDL-precursor polypeptide
Schrenkiella parvula, MapMan bin assignment (PLAZA 5.0)

Identifier: 11.10.1.5.1
Parent bin: Phytohormone action > signalling peptides > NCRP (non-cysteine-rich-peptide) category > IDL-peptide activity

Genes assigned to this bin (3):
- Sp6g33605
- Sp5g23880
- Sp5g32080
